Organism: Ceratophyllum demersum
Source: MapMan bin assignment (PLAZA 5.0)

Genes assigned to this bin (2):
- CDE02G4355
- CDE09G1094

MapMan bin: Protein biosynthesis > organelle machinery > mitochondrial ribosome > large ribosomal subunit proteome > component mtRPL10 or psRPL10
Identifier: 17.7.1.1.10
Parent bin: Protein biosynthesis > organelle machinery > mitochondrial ribosome > large ribosomal subunit proteome
